EIF5A hypusination in Emergomyces pasteurianus Ep9510

Class: Protein modification. Proteins placed by automatic annotation (unreviewed entries).

Member: deoxyhypusine monooxygenase (EC 1.14.99.29). Genes: LIA1 (AJ78_00656, A0A1J9PU13)
  [eIF5A protein]-deoxyhypusine + AH2 + O2 = [eIF5A protein]-hypusine + A + H2O [RHEA:14101]
